tRNA modification in Candidatus Bathyarchaeota archaeon

Genome GCA_020341775.1 (Other_Archaea); 26 of 67 orthologous groups present.

- MiaB, tRNA A37 methylthiotransferase MiaB (COG0621; EC 2.8.4.3): JSW72_04685 (UCB61349.1, 428 aa)
- TsaC, tRNA A37 threonylcarbamoyladenosine synthetase subunit TsaC/SUA5/YrdC (COG0009; EC 2.7.7.87): JSW72_06265 (UCB59731.1, 202 aa)
- TsaD, tRNA A37 threonylcarbamoyltransferase TsaD (COG0533; EC 2.3.1.234): JSW72_10380 (UCB61631.1, 303 aa)
- Bud32, tRNA A37 threonylcarbamoyltransferase component Bud32 (COG3642): JSW72_05430 (UCB61483.1, 577 aa), JSW72_10385 (UCB61632.1, 216 aa)
- Pcc1, tRNA A37 threonylcarbamoyladenosine modification (KEOPS) complex,  Pcc1 subunit (COG2892): JSW72_01550 (UCB60774.1, 89 aa)
- Trm11, tRNA G10 N-methylase Trm11 (COG1041; EC 2.1.1.214): JSW72_03625 (UCB61151.1, 345 aa)
- MnmA, tRNA U34 2-thiouridine synthase MnmA/TrmU, contains the PP-loop ATPase domain (COG0482; EC 2.8.1.13): JSW72_05255 (UCB61452.1, 326 aa)
- QueG, Epoxyqueuosine reductase QueG (queuosine biosynthesis) (COG1600; EC 1.17.99.6): JSW72_01980 (UCB60852.1, 255 aa), JSW72_06850 (UCB59836.1, 393 aa), JSW72_09610 (UCB60339.1, 140 aa)
- CCA1, tRNA nucleotidyltransferase (CCA-adding enzyme) (COG1746; EC 2.7.7.72): JSW72_02390 (UCB60927.1, 154 aa), JSW72_03660 (UCB61158.1, 364 aa)
- Cgi121, tRNA threonylcarbamoyladenosine modification (KEOPS) complex,  Cgi121 subunit (COG1617): JSW72_01315 (UCB60729.1, 187 aa)
- Gcd14, tRNA A58 N-methylase Trm61 (COG2519; EC 2.1.1.220): JSW72_03530 (UCB61136.1, 263 aa)
- Pus10, tRNA U54 and U55 pseudouridine synthase Pus10 (COG1258; EC 5.4.99.25): JSW72_07890 (UCB60019.1, 443 aa)
- SEN2, tRNA splicing endonuclease subunit SEN34 (COG1676; EC 4.6.1.16): JSW72_06770 (UCB59820.1, 170 aa), JSW72_09095 (UCB61614.1, 181 aa)
- Tan1, tRNA(Ser,Leu) C12 N-acetylase TAN1, contains THUMP domain (COG1818): JSW72_01320 (UCB60730.1, 175 aa)
- Tgt, Queuine/archaeosine tRNA-ribosyltransferase (COG0343; EC 2.4.2.29): JSW72_08985 (UCB60223.1, 533 aa)
- TiaS, tRNA(Ile2) C34 agmatinyltransferase TiaS (COG1571; EC 6.3.4.22): JSW72_09345 (UCB60293.1, 444 aa)
- TilS, tRNA(Ile)-lysidine synthase TilS/MesJ or tRNA-C32 2-thiocytidine synthase TtcA (COG0037; EC 6.3.4.19;EC 2.8.1.-): JSW72_05090 (UCB61421.1, 308 aa)
- Trm4, tRNA-C34 or C48 C5-methylase Trm4/Trm9 (COG0144; EC:2.1.1.229;EC 2.1.1.-): JSW72_01975 (UCB60851.1, 448 aa)
- Trm5, tRNA-G37 N-methylase Trm5 (COG2520; EC 2.1.1.228): JSW72_10195 (UCB60447.1, 283 aa)
- Trm7, tRNA-C32/G34 (ribose-2'-O)-methylase Trm7 (COG0293; EC 2.1.1.205): JSW72_10370 (UCB60476.1, 204 aa)
- CmoM, tRNA-U34 5-carboxymethoxyuridine methylase CmoM (COG2227; EC:2.1.1.-): JSW72_01990 (UCB60854.1, 181 aa), JSW72_03505 (UCB61131.1, 263 aa), JSW72_03870 (UCB61195.1, 251 aa), JSW72_05705 (UCB59631.1, 256 aa), JSW72_09145 (UCB60254.1, 227 aa)
- TrmO, tRNA (Thr-GGU) A37 N6-methylase (COG1720; EC 2.1.1.-): JSW72_00650 (UCB60609.1, 79 aa), JSW72_01335 (UCB61512.1, 146 aa), JSW72_02140 (UCB60879.1, 139 aa)
- TrmY, tRNA pseudouridine-54 N-methylase (COG1901; EC 2.1.1.257): JSW72_06600 (UCB59790.1, 194 aa)
- Trm1, tRNA-G26 N,N-dimethylase Trm1 (COG1867; EC 2.1.1.216): JSW72_09640 (UCB60345.1, 398 aa)
- TruD, tRNA(Glu) U13 pseudouridine synthase TruD (COG0585; EC 5.4.99.27): JSW72_03380 (UCB61107.1, 288 aa), JSW72_07330 (UCB59919.1, 263 aa)
- Tyw1, Wyosine [tRNA(Phe)-imidazoG37] synthetase (COG0731; EC 4.1.3.44): JSW72_10215 (UCB61626.1, 314 aa)
Not found in this genome: DusA (COG0042), MiaA (COG0324), MiaE (COG4445), TsaB (COG1214), TsaE (COG0802), TcdA (COG1179), TrmB (COG0220), TrmD (COG0336), MnmC (COG4121), MnmE (COG0486), MnmG (COG0445), PcnB (COG0617), QueA (COG0809), QueC (COG0603), QueD (COG0720), QueE (COG0602), QueFC (COG0780), SelU (COG2603), SpoU (COG0566), TadA (COG0590), RluF (COG1187), Thg1 (COG4021), TmcA (COG1444), TmcAL (COG1323), Trl1 (COG5324), TrmA (COG2265), TrmFO (COG1206), TrmJ (COG0565), Dcm (COG0270), CmoB (COG0500), TapT (COG1187), TrmK (COG2384), TrmL (COG0219), TrmN6 (COG4123), TrmR (COG4122), Trm10 (COG2419), Trm14 (COG0116), TruA (COG0101), TruB (COG0130), Tyw3 (COG1590),  (COG2117)
